Pathway: DNA replication - Termitidicoccus mucosus
KEGG pathway tmv03030
Organism: Termitidicoccus mucosus (Prokaryotes > Bacteria > Verrucomicrobiota > Termitidicoccus)
Projected from a reference pathway through KEGG orthologs, so not all of it need apply to this organism.
Class: Genetic Information Processing > Replication and repair

A complex network of interacting proteins and enzymes is required for DNA replication. Generally, DNA replication follows a multistep enzymatic pathway. At the DNA replication fork, a DNA helicase (DnaB or MCM complex) precedes the DNA synthetic machinery and unwinds the duplex parental DNA in cooperation with the SSB or RPA. On the leading strand, replication occurs continuously in a 5 to 3 direction, whereas on the lagging strand, DNA replication occurs discontinuously by synthesis and joining of short Okazaki fragments. In prokaryotes, the leading strand replication apparatus consists of a DNA polymerase (pol III core), a sliding clamp (beta), and a clamp loader (gamma delta complex). The DNA primase (DnaG) is needed to form RNA primers. Normally, during replication of the lagging-strand DNA template, an RNA primer is removed either by an RNase H or by the 5 to 3 exonuclease activity of DNA pol I, and the DNA ligase joins the Okazaki fragments. In eukaryotes, three DNA polymerases (alpha, delta, and epsilon) have been identified. DNA primase forms a permanent complex with DNA polymerase alpha. PCNA and RFC function as a clamp and a clamp loader. FEN 1 and RNase H1 remove the RNA from the Okazaki fragments and DNA ligase I joins the DNA.

Genes
OH491_00460: 3'-5' exonuclease [K02342; EC 2.7.7.7]
OH491_25060: 3'-5' exonuclease [K02342; EC 2.7.7.7]
dnaE (OH491_26230): DNA polymerase III subunit alpha [K02337; EC 2.7.7.7]
dnaX (OH491_09075): DNA polymerase III subunit gamma/tau [K02343; EC 2.7.7.7]
OH491_13215: DNA polymerase III subunit delta [K02340; EC 2.7.7.7]
dnaN (OH491_15035): DNA polymerase III subunit beta [K02338; EC 2.7.7.7]
dnaN (OH491_24980): DNA polymerase III subunit beta [K02338; EC 2.7.7.7]
dnaB (OH491_23405): replicative DNA helicase [K02314; EC 5.6.2.3]
OH491_24385: CHC2 zinc finger domain-containing protein [K02316; EC 2.7.7.101]
dnaG (OH491_26210): DNA primase [K02316; EC 2.7.7.101]
ssb (OH491_05480): single-stranded DNA-binding protein [K03111]
OH491_07945: ribonuclease HII [K03470; EC 3.1.26.4]
rnhC (OH491_00760): ribonuclease HIII [K03471; EC 3.1.26.4]
ligA (OH491_04860): NAD-dependent DNA ligase LigA [K01972; EC 6.5.1.2]
ligA (OH491_20945): NAD-dependent DNA ligase LigA [K01972; EC 6.5.1.2]
ligA (OH491_24895): NAD-dependent DNA ligase LigA [K01972; EC 6.5.1.2]
